Organism: Elioraea tepida MS-P2, genome GCF_019203965.1 (Alphaproteobacteria); 4 of 8 orthologous groups of one pathway present.

- Rpe, Ribulose-5-phosphate 3-epimerase (COG0036; EC 5.1.3.1): KO353_RS08700 (WP_218284285.1, 224 aa)
  D-ribulose 5-phosphate = D-xylulose 5-phosphate
- RpiB, Ribose 5-phosphate isomerase B (COG0698; EC 5.3.1.6): KO353_RS02205 (WP_235691987.1, 150 aa)
  aldehydo-D-ribose 5-phosphate = D-ribulose 5-phosphate
- TktA, Transketolase (COG0021; EC 2.2.1.1): KO353_RS05480 (WP_218286715.1, 662 aa), KO353_RS14055 (WP_235692129.1, 668 aa)
  D-sedoheptulose 7-phosphate + D-glyceraldehyde 3-phosphate = aldehydo-D-ribose 5-phosphate + D-xylulose 5-phosphate
- TalB, Transaldolase (COG0176; EC 2.2.1.2): KO353_RS08170 (WP_218284188.1, 218 aa)
  D-sedoheptulose 7-phosphate + D-glyceraldehyde 3-phosphate = D-erythrose 4-phosphate + beta-D-fructose 6-phosphate
Not found in this genome: Zwf (COG0364), Pgl (COG0363), Gnd (COG0362), RpiA (COG0120)

Pathway or system: Pentose phosphate pathway.
